MapMan bin: Protein homeostasis > ubiquitin-proteasome system > N-degron pathways > Arg/N-degron pathway > N-terminal modification > Nt-glutamine amidase (NTAQ)
Species: Lupinus albus
Database: MapMan bin assignment (PLAZA 5.0)
Identifier: 19.2.1.2.1.3
Parent bin: Protein homeostasis > ubiquitin-proteasome system > N-degron pathways > Arg/N-degron pathway > N-terminal modification

Genes assigned to this bin (1):
- Lalb_Chr21g0316491
